Pathway: Carbon fixation pathways in prokaryotes - Natronosalvus rutilus
KEGG pathway sawl00720
Organism: Natronosalvus rutilus (Prokaryotes > Archaea > Methanobacteriota > Natronosalvus)
Projected from a reference pathway through KEGG orthologs, so not all of it need apply to this organism.
Class: Metabolism > Energy metabolism

Carbon fixation is an important pathway for autotrophs living in various environments. Plants and cyanobacteria fix CO2 as organic compounds using solar energy mainly by the reductive pentose phosphate cycle (also called Calvin cycle, Calvin-Benson cycle, or Calvin-Benson-Bassham cycle). There are, at least, five additional carbon fixation pathways known to exist in autotrophic bacteria and archaea, which differ in reducing compounds, energy source, and oxygen sensitivity of enzymes. (i) The reductive citric acid cycle (Arnon-Buchanan cycle) is found in microaerophiles and anaerobes, such as green sulfur bacteria. In one complete turn of this cycle, four molecules of CO2 are fixed by the enzymes that are sensitive to oxygen, resulting in the production of one molecule of oxaloacetate, which is itself an intermediate of the cycle. (ii) The reductive acetyl-CoA pathway (Wood-Ljungdahl pathway) is found in strictly anaerobic bacteria and archaea (Proteobacteria, Planctomycetes, Spirochaetes, and Euryarchaeota), some of which are methane-forming. A bifunctional enzyme, carbon monoxide dehydrogenase/acetyl-CoA synthase, catalyzes the reactions from CO2 to CO and from CO2 to a methyl group, and then to generate acetyl-CoA. (iii) The 3-hydroxypropionate bicycle is found in some green non-sulphur bacteria of the family Chloroflexaceae. In one complete turn of this bicycle, three molecules of bicarbonate are converted into one molecule of pyruvate. In addition, this bicycle provides the secondary benefit of useful intermediates for biosynthesis: acetyl-CoA, glyoxylate, and succinyl-CoA. (iv) The hydroxypropionate-hydroxybutyrate cycle is found in aerobic Crenarchaeota, Acidianus, Metallosphaera, and Sulfolobales. Some of the intermediates and the carboxylation reactions are the same as in the 3-hydroxypropionate bicycle. One complete turn of this cycle generates two molecules of acetyl-CoA, one of which is reutilized in the the cycle and the other is removed for cell material biosynthesis. (v) The dicarboxylate-hydroxybutyrate cycle was named after its intermediates: succinate (a kind of dicarboxylate) and hydroxybutyrate. This cycle has been found only in Ignicoccus hospitals, a strictly anaerobic hyperthermophilic archaea. Recent genome study suggests that this cycle may exist in Desulfurococcales (to which Ignicoccus belongs) and Thermoproteales (a taxon close to the origin of archaea). The first half of the cycle, from acetyl-CoA to succinate-CoA, corresponds to the reductive citric acid cycle and the latter half of the cycle, from succinate-CoA to two molecules of acetyl-CoA, corresponds to the hydroxypropionate-hydroxybutyrate cycle.

Reductive citrate cycle (Arnon-Buchanan cycle) (module M00173, partly present)
(1) Acetyl-CoA => Pyruvate. 2 Reduced ferredoxin + Acetyl-CoA + CO2 + 2 H+ <=> 2 Oxidized ferredoxin + Pyruvate + CoA (R01196, EC 1.2.7.1, 1.2.7.11). Catalysed by pyruvate ferredoxin oxidoreductase alpha subunit: NGM29_18325; pyruvate ferredoxin oxidoreductase beta subunit: NGM29_18320; 2-oxoglutarate/2-oxoacid ferredoxin oxidoreductase subunit alpha: NGM29_10945; 2-oxoglutarate/2-oxoacid ferredoxin oxidoreductase subunit beta: NGM29_10950.
(2) Pyruvate => Phosphoenolpyruvate. ATP + Pyruvate + H2O <=> AMP + Phosphoenolpyruvate + Orthophosphate (R00199, EC 2.7.9.2). Catalysed by pyruvate, water dikinase: ppsA (NGM29_09990).
(3) Phosphoenolpyruvate => Oxaloacetate. Orthophosphate + Oxaloacetate <=> H2O + Phosphoenolpyruvate + CO2 (R00345, EC 4.1.1.31). Catalysed by phosphoenolpyruvate carboxylase: ppc (NGM29_11280).
(4) Oxaloacetate => (S)-Malate. (S)-Malate + NAD+ <=> Oxaloacetate + NADH + H+ (R00342, EC 1.1.1.37). Catalysed by malate dehydrogenase: mdh (NGM29_05070).
(5) (S)-Malate <=> Fumarate. (S)-Malate <=> Fumarate + H2O (R01082, EC 4.2.1.2). Catalysed by fumarate hydratase, class II: NGM29_15080.
(6) Fumarate <=> Succinate. Quinone + Succinate <=> Hydroquinone + Fumarate (R02164, EC 1.3.5.1). Catalysed by succinate dehydrogenase flavoprotein subunit: NGM29_17715; succinate dehydrogenase iron-sulfur subunit: NGM29_17720; succinate dehydrogenase cytochrome b subunit: sdhC (NGM29_17730); succinate dehydrogenase membrane anchor subunit: NGM29_17725.
(7) Succinate => Succinyl-CoA. ATP + Succinate + CoA <=> ADP + Orthophosphate + Succinyl-CoA (R00405, EC 6.2.1.5). Catalysed by succinyl-CoA synthetase alpha subunit: sucD (NGM29_10120); succinyl-CoA synthetase beta subunit: sucC (NGM29_10125).
(8) Succinyl-CoA => 2-Oxoglutarate. 2 Reduced ferredoxin + Succinyl-CoA + CO2 + 2 H+ <=> 2 Oxidized ferredoxin + 2-Oxoglutarate + CoA (R01197, EC 1.2.7.11, 1.2.7.3). Catalysed by 2-oxoglutarate/2-oxoacid ferredoxin oxidoreductase subunit alpha: NGM29_10945; 2-oxoglutarate/2-oxoacid ferredoxin oxidoreductase subunit beta: NGM29_10950.
(9) 2-Oxoglutarate => Isocitrate. Isocitrate + NADP+ <=> 2-Oxoglutarate + CO2 + NADPH + H+ (R00267, EC 1.1.1.42). Catalysed by isocitrate dehydrogenase: icd (NGM29_04285).
(10) Isocitrate => cis-Aconitate. Isocitrate <=> cis-Aconitate + H2O (R01900, EC 4.2.1.3). Catalysed by aconitate hydratase: NGM29_02775, acnA (NGM29_14080), acnA (NGM29_19055).
(11) cis-Aconitate => Citrate. Citrate <=> cis-Aconitate + H2O (R01325, EC 4.2.1.3). Catalysed by aconitate hydratase: NGM29_02775, acnA.
(12) Citrate => (3S)-Citryl-CoA. Reaction R01322. No gene is listed for this step.
(13) (3S)-Citryl-CoA => Oxaloacetate + Acetyl-CoA. Reaction R00354. No gene is listed for this step.

Dicarboxylate-hydroxybutyrate cycle (module M00374, partly present)
(1) Acetyl-CoA => Pyruvate. Reaction R01196 (NGM29_18325, NGM29_18320, NGM29_10945, NGM29_10950), as in step 1 of module M00173.
(2) Pyruvate => Phosphoenolpyruvate. Reaction R00199 (ppsA), as in step 2 of module M00173.
(3) Phosphoenolpyruvate => Oxaloacetate. Reaction R00345 (ppc), as in step 3 of module M00173.
(4) Oxaloacetate => (S)-Malate. Reaction R00342 (mdh), as in step 4 of module M00173.
(5) (S)-Malate <=> Fumarate. Reaction R01082 (NGM29_15080), as in step 5 of module M00173.
(6) Fumarate <=> Succinate. Reaction R02164 (NGM29_17715, NGM29_17720, sdhC, NGM29_17725), as in step 6 of module M00173.
(7) Succinate => Succinyl-CoA. Reaction R00405 (sucD, sucC), as in step 7 of module M00173.
(8) Succinyl-CoA => Succinate semialdehyde. Reaction R09280. No gene is listed for this step.
(9) Succinate semialdehyde => 4-Hydroxybutanoic acid. Reaction R09281. No gene is listed for this step.
(10) 4-Hydroxybutanoic acid => 4-Hydroxybutyryl-CoA. Reaction R09279. No gene is listed for this step.
(11) 4-Hydroxybutyryl-CoA => Crotonoyl-CoA. Reaction R10782. No gene is listed for this step.
(12) Crotonoyl-CoA => (S)-3-Hydroxybutanoyl-CoA. (S)-3-Hydroxybutanoyl-CoA <=> Crotonoyl-CoA + H2O (R03026, EC 4.2.1.17). Catalysed by enoyl-CoA hydratase / 3-hydroxyacyl-CoA dehydrogenase: NGM29_16490.
(13) (S)-3-Hydroxybutanoyl-CoA => Acetoacetyl-CoA. (S)-3-Hydroxybutanoyl-CoA + NAD+ <=> Acetoacetyl-CoA + NADH + H+ (R01975, EC 1.1.1.35). Catalysed by enoyl-CoA hydratase / 3-hydroxyacyl-CoA dehydrogenase: NGM29_16490.
(14) Acetoacetyl-CoA => Acetyl-CoA. 2 Acetyl-CoA <=> CoA + Acetoacetyl-CoA (R00238, EC 2.3.1.9). Catalysed by acetyl-CoA C-acetyltransferase: NGM29_09035, NGM29_09045, NGM29_09450, NGM29_12425.

Further reactions
- (S)-Methylmalonyl-CoA => (R)-Methylmalonyl-CoA. (R)-Methylmalonyl-CoA <=> (S)-Methylmalonyl-CoA (R02765, EC 5.1.99.1). Catalysed by methylmalonyl-CoA/ethylmalonyl-CoA epimerase: NGM29_08980, mce (NGM29_13830), NGM29_18775, NGM29_18785, NGM29_18825.
- (R)-Methylmalonyl-CoA <=> Succinyl-CoA (R00833, EC 5.4.99.2). Catalysed by methylmalonyl-CoA mutase, N-terminal domain: NGM29_13815, NGM29_17330; methylmalonyl-CoA mutase, C-terminal domain: NGM29_17845.
- L-erythro-3-Methylmalyl-CoA => 2-Methylfumaryl-CoA. L-erythro-3-Methylmalyl-CoA <=> 2-Methylfumaryl-CoA + H2O (R05076, EC 4.2.1.148). Catalysed by 2-methylfumaryl-CoA hydratase: NGM29_08775.
- Formate + Tetrahydrofolate => 10-Formyltetrahydrofolate. Tetrahydrofolate + Formate + ATP <=> ADP + Orthophosphate + 10-Formyltetrahydrofolate (R00943, EC 6.3.4.3). Catalysed by formate--tetrahydrofolate ligase: NGM29_15915.
- 10-Formyltetrahydrofolate => 5,10-Methenyltetrahydrofolate. 5,10-Methenyltetrahydrofolate + H2O <=> 10-Formyltetrahydrofolate + H+ (R01655, EC 3.5.4.9). Catalysed by methylenetetrahydrofolate dehydrogenase (NADP+) / methenyltetrahydrofolate cyclohydrolase: NGM29_11430.
- 5,10-Methenyltetrahydrofolate => 5,10-Methylenetetrahydrofolate. 5,10-Methylenetetrahydrofolate + NADP+ <=> 5,10-Methenyltetrahydrofolate + NADPH (R01220, EC 1.5.1.5). Catalysed by methylenetetrahydrofolate dehydrogenase (NADP+) / methenyltetrahydrofolate cyclohydrolase: NGM29_11430.
- Acetate => Acetyl-CoA. ATP + Acetate + CoA <=> AMP + Diphosphate + Acetyl-CoA (R00235, EC 6.2.1.1). Catalysed by acetyl-CoA synthetase: acs (NGM29_11175), NGM29_13800, acs (NGM29_18160), acs (NGM29_18170).
